EMBL GEMs Corynebacterium flavescens OJ8: Glycolysis / Gluconeogenesis
Organism: Corynebacterium flavescens OJ8
21 reactions and 29 genes.
The model file names no subsystems; reactions are grouped by the subsystem or pathway that their identifiers have in BiGG, VMH, KEGG or MetaCyc, so a group may be only a fragment of its pathway.

1. Alcohol dehydrogenase (ethanol, NADP) (ALCD2y), EC 1.1.1.1, 1.1.1.184, 1.1.1.2
   Ethanol + NADP+ ⇌ Acetaldehyde + H+ + NADPH  (cytosol)
   Genes: CFLV_RS05320 [WP_075729661_1] or WP_075730769.1

2. Enolase (ENO), EC 4.2.1.11
   D-Glycerate 2-phosphate ⇌ H2O + Phosphoenolpyruvate  (cytosol)
   Genes: eno [WP_075729510_1]

3. Pyruvate kinase (PYK), EC 2.7.1.40
   ADP + H+ + Phosphoenolpyruvate → ATP + Pyruvate  (cytosol)
   Genes: CFLV_RS02670 [WP_075729203_1] or pyk [WP_075731199_1]

4. L-lactate dehydrogenase (LDH_L), EC 1.1.1.27
   L-Lactate + NAD+ ⇌ H+ + NADH + Pyruvate  (cytosol)
   Genes: CFLV_RS11905 [WP_075730719_1]

5. Pyruvate dehydrogenase (PDH), EC 2.3.1.12
   CoA + NAD+ + Pyruvate → Acetyl-CoA + CO2 + NADH  (cytosol)
   Genes: lpdA [WP_075729019_1] and sucB [WP_075730156_1] and aceE [WP_075730203_1]

6. Fructose-bisphosphate aldolase (FBA), EC 4.1.2.13
   D-Fructose 1,6-bisphosphate ⇌ Dihydroxyacetone phosphate + Glyceraldehyde 3-phosphate  (cytosol)
   Genes: CFLV_RS05520 [WP_075729696_1] or fbaA [WP_075730624_1]

7. Triose-phosphate isomerase (TPI), EC 5.3.1.1
   Dihydroxyacetone phosphate ⇌ Glyceraldehyde 3-phosphate  (cytosol)
   Genes: tpiA [WP_075729856_1]

8. Glyceraldehyde-3-phosphate dehydrogenase (GAPD), EC 1.2.1.59
   Glyceraldehyde 3-phosphate + NAD+ + Phosphate ⇌ 3-Phospho-D-glyceroyl phosphate + H+ + NADH  (cytosol)
   Genes: WP_075728846.1 or CFLV_RS04395 [WP_075729492_1] or gap [WP_075729858_1]

9. Phosphoglycerate kinase (PGK), EC 2.7.2.3
   3-Phospho-D-glycerate + ATP ⇌ 3-Phospho-D-glyceroyl phosphate + ADP  (cytosol)
   Genes: CFLV_RS06625 [WP_075729857_1]

10. Fructose-bisphosphatase (FBP), EC 3.1.3.11
   D-Fructose 1,6-bisphosphate + H2O → D-Fructose 6-phosphate + Phosphate  (cytosol)
   Genes: hisN [WP_075729379_1] or glpX [WP_075729531_1]

11. Glucose-6-phosphate isomerase (PGI), EC 5.3.1.9
   D-Glucose 6-phosphate ⇌ D-Fructose 6-phosphate  (cytosol)
   Genes: pgi [WP_075729434_1]

12. Glycine-cleavage complex (GCCc), EC 1.8.1.4
   NAD+ + Dihydrolipolprotein → H+ + NADH + Lipoylprotein  (cytosol)
   Genes: lpdA [WP_075730541_1]

13. Hexokinase (D-glucose:ATP) (HEX1), EC 2.7.1.2
   ATP + D-Glucose → ADP + D-Glucose 6-phosphate + H+  (cytosol)
   Genes: CFLV_RS08340 [WP_075731221_1]

14. PEPCK re (PEPCK_re), EC 4.1.1.32
   GTP + Oxaloacetate → CO2 + GDP + Phosphoenolpyruvate  (cytosol)
   Genes: CFLV_RS11610 [WP_075730672_1] or CFLV_RS12360 [WP_075730789_1]

15. Phosphoglycerate mutase (PGM), EC 5.4.2.12
   D-Glycerate 2-phosphate ⇌ 3-Phospho-D-glycerate  (cytosol)
   Genes: CFLV_RS01710 [WP_075729038_1] or CFLV_RS01835 [WP_075729059_1] or CFLV_RS07250 [WP_075729954_1]

16. 1,4-alpha-glucan branching enzyme (glycogen -> bglycogen) (GLBRAN2), EC 2.4.1.18
   Glycogen → Branching glycogen  (cytosol)
   Genes: glgB [WP_075729634_1]

17. Glycogen phosphorylase (GLCP2), EC 2.4.1.1
   Branching glycogen + Phosphate → D-Glucose 1-phosphate  (cytosol)
   Genes: CFLV_RS07950 [WP_075730073_1]

18. Glucose-1-phosphate adenylyltransferase (GLGC), EC 2.7.7.27
   ATP + D-Glucose 1-phosphate + H+ → ADPglucose + Diphosphate  (cytosol)
   Genes: glgC [WP_075729569_1]

19. Glycogen synthase (ADPGlc) (GLCS1), EC 2.4.1.21
   ADPglucose → ADP + Glycogen + H+  (cytosol)

20. Glycogen phosphorylase (GLCP)
   Glycogen + Phosphate → D-Glucose 1-phosphate  (cytosol)
   Genes: glgB [WP_075729634_1] or CFLV_RS07950 [WP_075730073_1]

21. Glycogen debranching enzyme (bglycogen -> glycogen) (GLDBRAN2), EC 2.4.1.18
   Branching glycogen → Glycogen  (cytosol)
   Genes: glgX [WP_075730089_1]